Organism: Schizosaccharomyces pombe

Inferred computationally, by protein orthology, from the curated human pathway; names of forms and residue numbers follow that pathway's proteins.

Steps, following the curated links (steps without a link are placed after those that make their inputs):

Step 1. MVD decarboxylates MVA5PP to IPPP
MVA5PP + ATP → ADP + Pi + IPPP
Compartment: cytosol
Catalysed by: MVD dimer, diphosphomevalonate decarboxylase activity (EC 4.1.1.33)
Where:
  MVA5PP = (R)-5-diphosphonatomevalonate(4-)
  IPPP = isopentenyl diphosphate(3-)
  MVD dimer = complex of 2 MVD (mvd1)
References, PMID: 8626466
Leads to: step 4, step 3, step 2
Leads on, in another pathway, to: DHDDS:NUS1 elongates E,E-FPP with (n)IPPP to form pPPP

Step 2. isopentenyl diphosphate => dimethylallyl diphosphate
IPPP → DMAPP
Compartment: cytosol
Catalysed by: IDI1 or 2, isopentenyl-diphosphate delta-isomerase activity (EC 5.3.3.2)
Where:
  DMAPP = prenyl diphosphate(3-)
  IDI1 or 2 = complex of Mg2+, IDI1
References, PMID: 8806705
Leads to: step 3

Step 3. FDPS dimer transfers IPPP to DMAPP
DMAPP + IPPP → PPi + GPP
Compartment: cytosol
Catalysed by: holo-FDPS dimer, dimethylallyltranstransferase activity (EC 2.5.1.1)
Where:
  GPP = geranyl diphosphate(3-)
  holo-FDPS dimer = complex of 2 FDPS:3Mg2+
  FDPS:3Mg2+ = complex of 3 Mg2+, FDPS (fps1)
References, PMID: 16684881, 10026212, 9741684, 33246356
Leads to: step 4

Step 4. FDPS dimer transfers IPPP to GPP
GPP + IPPP → PPi + FAPP
Compartment: cytosol
Catalysed by: holo-FDPS dimer, (2E,6E)-farnesyl diphosphate synthase activity (EC 2.5.1.10)
Where:
  FAPP = 2-trans,6-trans-farnesyl diphosphate(3-)
References, PMID: 16684881, 10026212, 9741684
Leads to: step 5

Step 5. Two FAPP molecules dimerize to form presqualene diphosphate
2 FAPP → PPi + PSDP
Compartment: cytosol
Catalysed by: FDFT:Mg2+ [endoplasmic reticulum membrane], squalene synthase [NAD(P)H] activity (EC 2.5.1.21)
Where:
  PSDP = presqualene diphosphate(3-)
  FDFT:Mg2+ = complex of Mg2+, erg9
References, PMID: 10896663
Leads to: step 6

Step 6. Reduction of presqualene diphosphate to form squalene
H+ + PSDP + NADPH → PPi + NADP+ + SQNE
Compartment: cytosol
Catalysed by: FDFT:Mg2+ [endoplasmic reticulum membrane], squalene synthase [NAD(P)H] activity (EC 2.5.1.21)
Where:
  SQNE = squalene
References, PMID: 10896663
Leads to: step 7

Step 7. Squalene is oxidized to its epoxide
O2 + H+ + NADPH + SQNE → H2O + SQOX + NADP+
Compartment: cytosol
Catalysed by: SQLE:FAD [endoplasmic reticulum membrane], squalene monooxygenase activity (EC 1.14.14.17)
Where:
  SQOX = (S)-2,3-epoxysqualene
  SQLE:FAD = complex of SQLE (erg1), FAD(3-)
References, PMID: 10666321
Leads to: step 8

Step 8. (S)-2,3-epoxysqualene => lanosterol
SQOX [cytosol] → LAN [endoplasmic reticulum membrane]
Catalysed by: erg7 [endoplasmic reticulum membrane], lanosterol synthase activity (EC 5.4.99.7)
Where:
  LAN = lanosterol
References, PMID: 8593458, 5918048, 14766201
Leads on, in another pathway, to: CYP51A1 demethylates LAN

Step 9. HMGCS1 condenses Ac-CoA and ACA-CoA to form bHMG-CoA
H2O + ACA-CoA + Ac-CoA → H+ + HMG-CoA + CoA-SH
Compartment: cytosol
Catalysed by: HMGCS1 (hcs1), hydroxymethylglutaryl-CoA synthase activity (EC 2.3.3.10)
Where:
  ACA-CoA = acetoacetyl-CoA(4-)
  Ac-CoA = acetyl-CoA(4-)
  HMG-CoA = (3S)-3-hydroxy-3-methylglutaryl-CoA(5-)
  CoA-SH = coenzyme A(4-)
References, PMID: 7913309
Leads to: step 10

Step 10. HMGCR dimer reduces bHMG-CoA to MVA
2 H+ + 2 NADPH + HMG-CoA → MVA + 2 NADP+ + CoA-SH
Compartment: cytosol
Catalysed by: HMGCR dimer [endoplasmic reticulum membrane], hydroxymethylglutaryl-CoA reductase (NADPH) activity (EC 1.1.1.34)
Where:
  MVA = (R)-mevalonate
  HMGCR dimer = complex of 2 HMGCR-1 (hmg1)
References, PMID: 1967820, 10698924
Leads to: step 11

Step 11. Mevalonate is phosphorylated to mevalonate-5-phosphate
MVA + ATP → ADP + H+ + MVA5P
Compartment: cytosol
Catalysed by: MVK dimer, mevalonate kinase activity (EC 2.7.1.36)
Where:
  MVA5P = (R)-5-phosphonatomevalonate(3-)
  MVK dimer = complex of 2 MVK (erg12)
References, PMID: 11111075, 14730012, 1377680

Step 12. holo-FDPS dimer binds NBPs
holo-FDPS dimer + NBPs → holo-FDPS dimer:NBPs
Compartment: cytosol
Where:
  NBPs = any of alendronate, ibandronic acid, pamidronic acid, risedronate, zoledronic acid, minodronic acid
  alendronate = alendronate [Guide to Pharmacology:3141]
  ibandronic acid = ibandronic acid [Guide to Pharmacology:3059]
  pamidronic acid = pamidronic acid [Guide to Pharmacology:7259]
  risedronate = risedronate [Guide to Pharmacology:3176]
  zoledronic acid = zoledronic acid [Guide to Pharmacology:3177]
  minodronic acid = minodronic acid [Guide to Pharmacology:3164]
  holo-FDPS dimer:NBPs = complex of holo-FDPS dimer, NBPs
References, PMID: 10620343, 11160603, 21420384, 20394422, 18327899, 18937434, 30650219

Step 13. HMGCR dimer binds statins
statins [cytosol] + HMGCR dimer [endoplasmic reticulum membrane] → HMGCR dimer:statins [endoplasmic reticulum membrane]
Where:
  statins = any of pravastatin, fluvastatin, lovastatin, ATV, simvastatin, cerivastatin, rosuvastatin, pitavastatin, meglutol
  pravastatin = pravastatin [Guide to Pharmacology:2953]
  fluvastatin = fluvastatin [Guide to Pharmacology:2951]
  lovastatin = lovastatin [Guide to Pharmacology:2739]
  ATV = atorvastatin [Guide to Pharmacology:2949]
  simvastatin = simvastatin [Guide to Pharmacology:2955]
  cerivastatin = cerivastatin [Guide to Pharmacology:2950]
  rosuvastatin = rosuvastatin [Guide to Pharmacology:2954]
  pitavastatin = pitavastatin [Guide to Pharmacology:3035]
  meglutol = meglutol [Guide to Pharmacology:2960]
  HMGCR dimer:statins = complex of statins, HMGCR dimer
References, PMID: 32859023, 12486413, 16128575, 11349148

Participating genes (9): erg1, erg12, erg7, erg9, fps1, hcs1, hmg1, idi1, mvd1

Pathway: Lanosterol biosynthesis
Reactome R-SPO-9969896; GO: cholesterol biosynthetic process (GO:0006695)

Part of: Cholesterol biosynthesis

References, PMID: 24211592, 11792727, 26114596